Organism: Pedobacter suwonensis. Proteins placed by automatic annotation (unreviewed entries).

Member: 6-carboxytetrahydropterin synthase (EC 4.1.2.50). Genes: SAMN04488511_108125 (A0A1I0TCU1)
  7,8-dihydroneopterin 3'-triphosphate + H2O = 6-carboxy-5,6,7,8-tetrahydropterin + triphosphate + acetaldehyde + 2 H(+) [RHEA:27966]
Member: 7-carboxy-7-deazaguanine synthase (EC 4.3.99.3). Genes: queE (SAMN04488511_101380, A0A1I0SI19)
  6-carboxy-5,6,7,8-tetrahydropterin + H(+) = 7-carboxy-7-carbaguanine + NH4(+) [RHEA:27974]

Pathway: 7-cyano-7-deazaguanine biosynthesis (purine metabolism) in Pedobacter suwonensis.
